EMBL GEMs Thiohalorhabdus denitrificans HL 19: Nitrogen metabolism
Organism: Thiohalorhabdus denitrificans HL 19
5 reactions and 3 genes.
The model file names no subsystems; reactions are grouped by the subsystem or pathway that their identifiers have in BiGG, VMH, KEGG or MetaCyc, so a group may be only a fragment of its pathway.

- Allantoin + H2O => Allantoate + H+ in the cytosol. Allantoinase (EC 3.5.2.5), no gene assigned.
- Cyanate + 3 H+ + Bicarbonate => 2 CO2 + Ammonium in the cytosol. Cyanate aminohydrolase (EC 4.2.1.104), encoded by WP_054965927.1.
- CO2 + 5,10-Methylenetetrahydrofolate + NADH + Ammonium => Glycine + NAD+ + 5,6,7,8-Tetrahydrofolate in the cytosol. GLYCL 2 (EC 2.1.2.10), encoded by WP_054966512.1.
- 4 H+ [cytosol] + Nitrate [cytosol] + 2 Ferrocytochrome C [cytosol] => H2O [cytosol] + Nitrite [cytosol] + 2 H+ [periplasm] + 2 Ferricytochrome c [cytosol]. Nitrate reductase (Cytochrome c) periplasmic, no gene assigned.
- 2 H+ + H2O + (-)-Ureidoglycolate => CO2 + Glyoxylate + 2 Ammonium in the cytosol. Ureidoglycolate hydrolase (EC 3.5.3.19), encoded by WP_054965083.1.

Genes: WP_054965927.1, WP_054966512.1, WP_054965083.1